A KEGG organism pathway
Organism: Zeus faber (John dory) (Eukaryotes > Animals > Fishes > Zeiformes)
The steps and any description are KEGG's general ones. This genome's genes are matched to them by orthology.
Only part of this genome's gene assignments is listed here.

[Reactions]
  FMN => Riboflavin. FMN + H2O <=> Riboflavin + Orthophosphate (R00548, EC 3.1.3.2). Catalysed by tartrate-resistant acid phosphatase type 5: acp5a (307229071).

Name of this pathway: Riboflavin metabolism - Zeus faber (John dory)
KEGG pathway zfa00740
Class: Metabolism > Metabolism of cofactors and vitamins
